Ribosome - Agrobacterium radiobacter
KEGG pathway arai03010
Organism: Agrobacterium radiobacter (Prokaryotes > Bacteria > Alphaproteobacteria > Agrobacterium)
Projected from a reference pathway through KEGG orthologs, so not all of it need apply to this organism.
Only part of this genome's gene assignments is listed here.
Class: Genetic Information Processing > Translation

Genes
rplA (ACN9MK_08090): 50S ribosomal protein L1 [K02863]
rplJ (ACN9MK_08085): large subunit ribosomal protein L10 [K02864]
rplK (ACN9MK_08095): large subunit ribosomal protein L11 [K02867]
rplN (ACN9MK_07975): large subunit ribosomal protein L14 [K02874]
rplO (ACN9MK_07930): large subunit ribosomal protein L15 [K02876]
rplP (ACN9MK_07990): large subunit ribosomal protein L16 [K02878]
rplR (ACN9MK_07945): large subunit ribosomal protein L18 [K02881]
rplT (ACN9MK_13805): large subunit ribosomal protein L20 [K02887]
rplU (ACN9MK_12350): large subunit ribosomal protein L21 [K02888]
rplV (ACN9MK_08000): large subunit ribosomal protein L22 [K02890]
rplX (ACN9MK_07970): large subunit ribosomal protein L24 [K02895]
rpmA (ACN9MK_12345): large subunit ribosomal protein L27 [K02899]
rpmB (ACN9MK_20705): large subunit ribosomal protein L28 [K02902]
rpmC (ACN9MK_07985): large subunit ribosomal protein L29 [K02904]
rplC (ACN9MK_08025): large subunit ribosomal protein L3 [K02906]
rpmD (ACN9MK_07935): large subunit ribosomal protein L30 [K02907]
rpmE (ACN9MK_20235): large subunit ribosomal protein L31 [K02909]
rpmF (ACN9MK_13125): 50S ribosomal protein L32 [K02911]
rpmG (ACN9MK_05015): large subunit ribosomal protein L33 [K02913]
rpmH (ACN9MK_00305): large subunit ribosomal protein L34 [K02914]
ykgO (ACN9MK_20165): large subunit ribosomal protein L36 [K02919]
rplE (ACN9MK_07965): large subunit ribosomal protein L5 [K02931]
rplL (ACN9MK_08080): large subunit ribosomal protein L7/L12 [K02935]
rplI (ACN9MK_04020): large subunit ribosomal protein L9 [K02939]
rpsA (ACN9MK_17645): small subunit ribosomal protein S1 [K02945]
rpsL (ACN9MK_08050): small subunit ribosomal protein S12 [K02950]
rpsM (ACN9MK_07915): small subunit ribosomal protein S13 [K02952]
rpsN (ACN9MK_07960): small subunit ribosomal protein S14 [K02954]
rpsP (ACN9MK_11920): small subunit ribosomal protein S16 [K02959]
rpsQ (ACN9MK_07980): small subunit ribosomal protein S17 [K02961]
rpsR (ACN9MK_04030): small subunit ribosomal protein S18 [K02963]
rpsS (ACN9MK_08005): small subunit ribosomal protein S19 [K02965]
rpsB (ACN9MK_05410): small subunit ribosomal protein S2 [K02967]
rpsU (ACN9MK_17855): small subunit ribosomal protein S21 [K02970]
rpsU (ACN9MK_23245): small subunit ribosomal protein S21 [K02970]
rpsC (ACN9MK_07995): small subunit ribosomal protein S3 [K02982]
rpsD (ACN9MK_07655): small subunit ribosomal protein S4 [K02986]
rpsE (ACN9MK_07940): small subunit ribosomal protein S5 [K02988]
rpsF (ACN9MK_04035): small subunit ribosomal protein S6 [K02990]
rpsG (ACN9MK_08045): small subunit ribosomal protein S7 [K02992]
rpsH (ACN9MK_07955): small subunit ribosomal protein S8 [K02994]
rpsI (ACN9MK_04760): small subunit ribosomal protein S9 [K02996]
